Starch and sucrose metabolism in Vibrio natriegens NBRC 15636 = ATCC 14048 = DSM 759
Subsystem of modelc (27410/27410-2020-group-project-group-7_vibrio-natriegens), a genome-scale metabolic model of Vibrio natriegens NBRC 15636 = ATCC 14048 = DSM 759. It holds 3 reactions and 1 gene.
The model file names no subsystems; reactions are grouped by the subsystem or pathway that their identifiers have in BiGG, VMH, KEGG or MetaCyc, so a group may be only a fragment of its pathway.

- H2O + Cellobiose → 2 D-Glucose in the cytosol. Beta-glucosidase (EC 3.2.1.74), encoded by WP_020335339.1.
- H2O + Maltose 6'-phosphate → D-Glucose 6-phosphate + D-Glucose in the cytosol. Maltose 6  phosphate glucosidase (EC 3.2.1.122), no gene assigned.
- Maltose + Phosphate → D-Glucose + Beta D Glucose 1 phosphate in the cytosol. Maltose phosphorylase (EC 2.4.1.8), no gene assigned.